Organism: Pseudochrobactrum asaccharolyticum. Proteins placed by automatic annotation (unreviewed entries).

Sub-pathway: (S)-malate from isocitrate
Step 2 of 2: malate synthase (EC 2.3.3.9). Genes: glcB (DFR47_106189, A0A366DSN5)
  glyoxylate + acetyl-CoA + H2O = (S)-malate + CoA + H(+) [RHEA:18181]

Pathway: glyoxylate cycle (carbohydrate metabolism) in Pseudochrobactrum asaccharolyticum.
